PTPRK: predicted functional interactions
Reactome functional interaction network. Organism: Homo sapiens.

- PTPRK has a predicted functional interaction (classifier score) with CDH2 (0.91), CLEC4A (0.92), MET (0.93), PTPRA (0.89), PTPRF (0.89), PTPRG (0.88), PTPRM (0.97), PTPRU (0.97).